# Predicted complex AAGAB-AAK1-AP1B1-AP1S1 and others
Organism: Homo sapiens
Complex Portal accession: CPX-11427

Components:
- SYNJ1 (Polyphosphatidylinositol phosphatase SYNJ1, UniProt O43426)
- AP2A2 (AP-2 complex subunit alpha-2, UniProt O94973)
- AP2A1 (AP-2 complex subunit alpha-1, UniProt O95782)
- EPS15 (Epidermal growth factor receptor substrate 15, UniProt P42566)
- AP2S1 (AP-2 complex subunit sigma, UniProt P53680)
- AP1S1 (AP-1 complex subunit sigma-1A, UniProt P61966)
- AP2B1 (AP-2 complex subunit beta, UniProt P63010)
- FCHO2 (F-BAR domain only protein 2, UniProt Q0JRZ9)
- AP1B1 (AP-1 complex subunit beta-1, UniProt Q10567)
- CLINT1 (Clathrin interactor 1, UniProt Q14677)
- RALBP1 (RalA-binding protein 1, UniProt Q15311)
- ITSN1 (Intersectin-1, UniProt Q15811)
- AAK1 (AP2-associated protein kinase 1, UniProt Q2M2I8)
- AAGAB (Alpha- and gamma-adaptin-binding protein p34, UniProt Q6PD74)
- ARFGAP1 (ADP-ribosylation factor GTPase-activating protein 1, UniProt Q8N6T3)
- NECAP1 (Adaptin ear-binding coat-associated protein 1, UniProt Q8NC96)
- REPS2 (RalBP1-associated Eps domain-containing protein 2, UniProt Q8NFH8)
- STON2 (Stonin-2, UniProt Q8WXE9)
- AP2M1 (AP-2 complex subunit mu, UniProt Q96CW1)
- REPS1 (RalBP1-associated Eps domain-containing protein 1, UniProt Q96D71)
- CCDC32 (Coiled-coil domain-containing protein 32, UniProt Q9BV29)
- NECAP2 (Adaptin ear-binding coat-associated protein 2, UniProt Q9NVZ3)
- ITSN2 (Intersectin-2, UniProt Q9NZM3)
- EPS15L1 (Epidermal growth factor receptor substrate 15-like 1, UniProt Q9UBC2)

hu.MAP: huMAP3_08320.1
Evidence: machine learning method evidence used in automatic assertion (ECO:0008004)